Clusters of the STRING functional association network
Organism: Selaginella moellendorffii
Each line gives the genes, then the name.

D8QRL7_SELML, D8QXH8_SELML, D8QZY3_SELML, D8RCC5_SELML, D8REE9_SELML, D8RHY9_SELML, D8RIN2_SELML, D8RJ94_SELML, D8RLU2_SELML, D8RQU5_SELML, D8RZ88_SELML, D8RZW6_SELML, D8S3G2_SELML, D8S8V5_SELML, D8SP23_SELML, D8SQ85_SELML, D8SQD1_SELML, D8SSK8_SELML, D8SU92_SELML, D8SUK0_SELML, D8SW36_SELML, D8SWL3_SELML, D8TC11_SELML -> N-terminal protein amino acid acetylation, and Peptidyl-lysine acetyltransferase activity
D8QRL7_SELML, D8QZY3_SELML, D8RCC5_SELML, D8REE9_SELML, D8RHY9_SELML, D8RIN2_SELML, D8RJ94_SELML, D8RLU2_SELML, D8RQU5_SELML, D8RZ88_SELML, D8RZW6_SELML, D8S3G2_SELML, D8S8V5_SELML, D8SP23_SELML, D8SQ85_SELML, D8SSK8_SELML, D8SW36_SELML, D8TC11_SELML -> N-terminal protein acetyltransferase complex, and N-alpha-acetyltransferase 60-like
D8QRL7_SELML, D8QZY3_SELML, D8RCC5_SELML, D8REE9_SELML, D8RIN2_SELML, D8RJ94_SELML, D8RLU2_SELML, D8RZ88_SELML, D8S8V5_SELML, D8SP23_SELML, D8SQ85_SELML, D8SSK8_SELML, D8TC11_SELML -> N-terminal protein acetyltransferase complex, and N-terminal acetyltransferase A, auxiliary subunit
D8QRL7_SELML, D8RIN2_SELML, D8RJ94_SELML, D8RLU2_SELML, D8SP23_SELML, D8SSK8_SELML, D8TC11_SELML -> NatA complex, and N-terminal acetyltransferase A, auxiliary subunit
D8RCC5_SELML, D8REE9_SELML, D8RZ88_SELML, D8S8V5_SELML, D8SQ85_SELML -> NatC complex, and NatB complex
D8QZK9_SELML, D8R5G4_SELML, D8R5G8_SELML, D8RLV6_SELML, D8RND2_SELML, D8RPN6_SELML, D8RW99_SELML, D8SJ84_SELML, D8T2Q6_SELML, D8TCE0_SELML, D8TFQ9_SELML -> Box H/ACA RNP complex, and H/ACA ribonucleoprotein complex non-core subunit Naf1
D8R0G8_SELML, D8RF03_SELML, D8RHS7_SELML, D8RMA0_SELML, D8S4Y8_SELML, D8S9B0_SELML, D8SD71_SELML, D8SVR0_SELML, D8T0H7_SELML, D8T1S7_SELML, D8T2M0_SELML, D8T3P4_SELML, D8TEP5_SELML -> Mixed, incl. Acetyltransferase (GNAT) domain, and Thioredoxin-like
D8R0G8_SELML, D8RHS7_SELML, D8RMA0_SELML, D8S4Y8_SELML, D8S9B0_SELML, D8T1S7_SELML, D8T2M0_SELML, D8T3P4_SELML -> Acetyltransferase (GNAT) domain, and N-acetyltransferase 9-like
D8QPU9_SELML, D8QT14_SELML, D8QWP5_SELML, D8QZ25_SELML, D8R286_SELML, D8R5W4_SELML, D8R668_SELML, D8RA34_SELML, D8RMU8_SELML, D8RUH9_SELML, D8SG37_SELML, D8SGD6_SELML, D8SWX9_SELML, D8T496_SELML, D8TAD8_SELML -> Mixed, incl. Vesicle tethering, and N-alpha-acetyltransferase 40
D8QZ25_SELML, D8R5W4_SELML, D8R668_SELML, D8RA34_SELML, D8RMU8_SELML, D8SG37_SELML, D8SGD6_SELML, D8SWX9_SELML, D8T496_SELML, D8TAD8_SELML -> FAM91 N-terminus, and N-alpha-acetyltransferase 40
D8R5W4_SELML, D8R668_SELML, D8RA34_SELML, D8SG37_SELML, D8SGD6_SELML -> N-alpha-acetyltransferase 40, and Multicellular organism growth
D8QZK9_SELML, D8R5G8_SELML, D8RPN6_SELML, D8RW99_SELML, D8TCE0_SELML, D8TFQ9_SELML -> Box H/ACA RNP complex
D8QR50_SELML, D8R7T7_SELML, D8RBK8_SELML, D8S0S3_SELML, D8T157_SELML -> J-protein Zuotin/DnaJC2, and Hypoxia induced protein, domain
D8QWA4_SELML, D8REC9_SELML, D8REG8_SELML, D8RHW9_SELML, D8RI07_SELML, D8SAK7_SELML, D8SPS6_SELML, D8TCC9_SELML, D8TCD7_SELML, D8TDW9_SELML, D8TF36_SELML -> Mixed, incl. Uncharacterized conserved protein (DUF2045), and SUZ domain
D8QWA4_SELML, D8SAK7_SELML, D8TCC9_SELML, D8TCD7_SELML, D8TDW9_SELML, D8TF36_SELML -> SUZ domain, and Zinc finger protein MBS1/2-like
D8QQ56_SELML, D8QRJ4_SELML, D8QRS1_SELML, D8QU57_SELML, D8QV27_SELML, D8QYU6_SELML, D8R8S3_SELML, D8RAJ2_SELML, D8RDE5_SELML, D8REF2_SELML, D8RF30_SELML, D8RFV1_SELML, D8RHZ2_SELML, D8RJB4_SELML, D8RKP6_SELML, D8RPB3_SELML, D8RZ08_SELML, D8S6V9_SELML, D8S8U2_SELML, D8SB47_SELML, D8SD95_SELML, D8SEY4_SELML, D8SHX0_SELML, D8SIJ0_SELML, D8SMP6_SELML, D8SQ50_SELML, D8SV53_SELML, D8T3D7_SELML, D8T774_SELML, D8T7L4_SELML, D8T977_SELML, D8T9P5_SELML, D8TD47_SELML -> Mixed, incl. No apical meristem (NAM) protein, and Trihelix transcription factor ASIL1/2-like
D8QQ56_SELML, D8QRJ4_SELML, D8QRS1_SELML, D8R8S3_SELML, D8RDE5_SELML, D8REF2_SELML, D8RF30_SELML, D8RFV1_SELML, D8RHZ2_SELML, D8RJB4_SELML, D8RZ08_SELML, D8S8U2_SELML, D8SD95_SELML, D8SMP6_SELML, D8SQ50_SELML, D8SV53_SELML, D8T3D7_SELML, D8T774_SELML, D8T977_SELML, D8T9P5_SELML -> Mixed, incl. Trihelix transcription factor ASIL1/2-like, and No apical meristem (NAM) protein
D8QQ56_SELML, D8QRS1_SELML, D8RZ08_SELML, D8S8U2_SELML, D8SQ50_SELML, D8T3D7_SELML, D8T774_SELML, D8T9P5_SELML -> RING finger and transmembrane domain-containing protein 1/2, and No apical meristem (NAM) protein
D8REF2_SELML, D8RFV1_SELML, D8RHZ2_SELML, D8SMP6_SELML, D8T977_SELML -> Vacuolar protein sorting-associated protein 62, and E3 Ubiquitin ligase
D8QU57_SELML, D8QV27_SELML, D8QYU6_SELML, D8RAJ2_SELML, D8RKP6_SELML, D8RPB3_SELML, D8S6V9_SELML, D8SB47_SELML, D8SEY4_SELML, D8SHX0_SELML, D8SIJ0_SELML, D8T7L4_SELML, D8TD47_SELML -> Mixed, incl. Transcription factor, TCP, and Allene oxide cyclase/Dirigent protein
D8QYU6_SELML, D8RKP6_SELML, D8RPB3_SELML, D8SEY4_SELML, D8T7L4_SELML -> Mixed, incl. PTM/DIR17-like, Tudor domain, and Thaumatin family
D8QU57_SELML, D8QV27_SELML, D8RAJ2_SELML, D8S6V9_SELML, D8SIJ0_SELML, D8TD47_SELML -> Transcription factor, TCP, and Late embryogenesis abundant protein
D8QNM1_SELML, D8QQ09_SELML, D8QSH0_SELML, D8QVE8_SELML, D8QWW3_SELML, D8QXM8_SELML, D8QYM1_SELML, D8R123_SELML, D8R6L1_SELML, D8R916_SELML, D8RCG6_SELML, D8RDV6_SELML, D8REH2_SELML, D8RF40_SELML, D8RFT2_SELML, D8RL00_SELML, D8RL46_SELML, D8RN99_SELML, D8RPE7_SELML, D8RTR0_SELML, D8RXD0_SELML, D8RYD2_SELML, D8S0U5_SELML, D8S188_SELML, D8S2K7_SELML, D8S4F3_SELML, D8S6W0_SELML, D8SBG7_SELML, D8SCB6_SELML, D8SCL1_SELML, D8SDW4_SELML, D8SE19_SELML, D8SF31_SELML, D8SGJ4_SELML, D8SGT4_SELML, D8SKG5_SELML, D8SM55_SELML, D8SP85_SELML, D8SRN5_SELML, D8SRX6_SELML, D8SXC9_SELML, D8SZ45_SELML, D8T0S8_SELML, D8T225_SELML, D8T3I4_SELML, D8T4X7_SELML, D8T5F1_SELML, D8T7D2_SELML, D8TA38_SELML, D8TGG0_SELML -> Mixed, incl. Dual specificity phosphatase, catalytic domain, and Alternative oxidase
D8QNM1_SELML, D8QQ09_SELML, D8QVE8_SELML, D8QWW3_SELML, D8QXM8_SELML, D8QYM1_SELML, D8R123_SELML, D8R6L1_SELML, D8R916_SELML, D8RDV6_SELML, D8REH2_SELML, D8RF40_SELML, D8RL00_SELML, D8RL46_SELML, D8RPE7_SELML, D8RTR0_SELML, D8RYD2_SELML, D8S0U5_SELML, D8S188_SELML, D8S2K7_SELML, D8S4F3_SELML, D8S6W0_SELML, D8SBG7_SELML, D8SCB6_SELML, D8SCL1_SELML, D8SDW4_SELML, D8SF31_SELML, D8SGJ4_SELML, D8SGT4_SELML, D8SKG5_SELML, D8SM55_SELML, D8SRN5_SELML, D8SRX6_SELML, D8T225_SELML, D8T3I4_SELML, D8T5F1_SELML, D8T7D2_SELML, D8TA38_SELML, D8TGG0_SELML -> Mixed, incl. Dual specificity phosphatase, catalytic domain, and Alternative oxidase
D8QNM1_SELML, D8QQ09_SELML, D8QYM1_SELML, D8R123_SELML, D8R916_SELML, D8RDV6_SELML, D8RL46_SELML, D8RTR0_SELML, D8RYD2_SELML, D8S188_SELML, D8S2K7_SELML, D8S6W0_SELML, D8SCL1_SELML, D8SGT4_SELML, D8SKG5_SELML, D8T3I4_SELML, D8T5F1_SELML, D8T7D2_SELML, D8TA38_SELML, D8TGG0_SELML -> Dual specificity phosphatase, catalytic domain, and Beta-tubulin binding
D8QNM1_SELML, D8QQ09_SELML, D8R123_SELML, D8RDV6_SELML, D8RL46_SELML, D8RYD2_SELML, D8S188_SELML, D8S2K7_SELML, D8S6W0_SELML, D8SCL1_SELML, D8SGT4_SELML, D8T3I4_SELML, D8T7D2_SELML, D8TA38_SELML, D8TGG0_SELML -> Dual specificity phosphatase, catalytic domain, and Beta-tubulin binding
D8QNM1_SELML, D8R123_SELML, D8RDV6_SELML, D8RL46_SELML, D8S2K7_SELML, D8S6W0_SELML, D8SCL1_SELML, D8SGT4_SELML, D8T7D2_SELML, D8TGG0_SELML -> Dual specificity phosphatase, catalytic domain, and Beta-tubulin binding
D8RL46_SELML, D8S2K7_SELML, D8S6W0_SELML, D8T7D2_SELML, D8TGG0_SELML -> Beta-tubulin binding, and Dual specificity phosphatase, catalytic domain
D8QWW3_SELML, D8QXM8_SELML, D8R6L1_SELML, D8REH2_SELML, D8RF40_SELML, D8RL00_SELML, D8S0U5_SELML, D8S4F3_SELML, D8SBG7_SELML, D8SCB6_SELML, D8SDW4_SELML, D8SGJ4_SELML, D8SM55_SELML, D8SRN5_SELML, D8T225_SELML -> Mixed, incl. Alternative oxidase, and Stress-activated protein kinase signaling cascade
D8QXM8_SELML, D8R6L1_SELML, D8RL00_SELML, D8S0U5_SELML, D8S4F3_SELML, D8SDW4_SELML, D8SGJ4_SELML, D8SM55_SELML, D8SRN5_SELML, D8T225_SELML -> Alternative oxidase, and Stress-activated protein kinase signaling cascade
D8QXM8_SELML, D8R6L1_SELML, D8S4F3_SELML, D8SDW4_SELML, D8SM55_SELML -> Stress-activated protein kinase signaling cascade, and Spindle pole
D8QSH0_SELML, D8RCG6_SELML, D8RFT2_SELML, D8RN99_SELML, D8RXD0_SELML, D8SE19_SELML, D8SP85_SELML, D8SXC9_SELML, D8SZ45_SELML, D8T0S8_SELML, D8T4X7_SELML -> Mixed, incl. Tyrosine-protein kinase, catalytic domain, and Dual specificity phosphatase, catalytic domain
D8QSH0_SELML, D8RXD0_SELML, D8SE19_SELML, D8T0S8_SELML, D8T4X7_SELML -> Cellular response to molecule of bacterial origin, and Tyrosine-protein kinase, catalytic domain
D8QP52_SELML, D8QP82_SELML, VND2-1, D8QRD1_SELML, D8QUT3_SELML, D8QWC5_SELML, D8QXW3_SELML, D8QYM5_SELML, D8R0I0_SELML, VND2-2, VND4-2, VND4-1, D8RHM7_SELML, D8RJG9_SELML, D8RL68_SELML, D8RS71_SELML, D8S0S0_SELML, D8S0X3_SELML, D8S0Z9_SELML, D8S4X0_SELML, D8S580_SELML, D8S615_SELML, D8S7M0_SELML, D8S9B3_SELML, D8SAJ3_SELML, VND3-2, D8SCU3_SELML, D8SH03_SELML, D8SIX4_SELML, D8SMI8_SELML, D8SN44_SELML, D8SRZ7_SELML, D8T1I6_SELML, D8T3Z4_SELML, VND1-2, D8TCF2_SELML -> Mixed, incl. No apical meristem (NAM) protein, and Telomere repeat-binding protein, plant
D8QP52_SELML, D8QP82_SELML, VND2-1, D8QRD1_SELML, D8QUT3_SELML, D8QWC5_SELML, D8QXW3_SELML, D8R0I0_SELML, VND2-2, VND4-2, VND4-1, D8RHM7_SELML, D8RJG9_SELML, D8RS71_SELML, D8S0S0_SELML, D8S0X3_SELML, D8S0Z9_SELML, D8S4X0_SELML, D8S580_SELML, D8S615_SELML, D8S9B3_SELML, D8SAJ3_SELML, VND3-2, D8SCU3_SELML, D8SH03_SELML, D8SIX4_SELML, D8SMI8_SELML, D8T1I6_SELML, VND1-2, D8TCF2_SELML -> Mixed, incl. No apical meristem (NAM) protein, and Ethylene-responsive protein kinase Le-CTR1
D8QP52_SELML, VND2-1, D8QUT3_SELML, D8QWC5_SELML, D8QXW3_SELML, D8R0I0_SELML, VND2-2, VND4-2, VND4-1, D8RS71_SELML, D8S0Z9_SELML, D8S615_SELML, D8S9B3_SELML, D8SAJ3_SELML, VND3-2, D8SCU3_SELML, D8SH03_SELML, D8SIX4_SELML, D8SMI8_SELML, D8T1I6_SELML, VND1-2 -> Mixed, incl. No apical meristem (NAM) protein, and Mitochondrial ATP synthase subunit
VND2-1, D8QUT3_SELML, D8QWC5_SELML, D8QXW3_SELML, D8R0I0_SELML, VND2-2, VND4-2, VND4-1, D8RS71_SELML, D8S0Z9_SELML, D8S9B3_SELML, D8SAJ3_SELML, VND3-2, D8T1I6_SELML, VND1-2 -> No apical meristem (NAM) protein, and Ethylene-responsive protein kinase Le-CTR1
D8QUT3_SELML, D8QWC5_SELML, D8QXW3_SELML, D8R0I0_SELML, VND4-2, D8RS71_SELML, D8S9B3_SELML, D8SAJ3_SELML, VND3-2, D8T1I6_SELML -> Mixed, incl. Ethylene-responsive protein kinase Le-CTR1, and Chalcone isomerase-like
D8QUT3_SELML, D8QWC5_SELML, D8R0I0_SELML, D8RS71_SELML, D8SAJ3_SELML -> Ethylene-responsive protein kinase Le-CTR1, and Hsp90 protein binding
D8QP52_SELML, D8S615_SELML, D8SCU3_SELML, D8SH03_SELML, D8SMI8_SELML -> Mitochondrial ATP synthase subunit, and WRC domain
